Organism: Pseudoclavibacter Marseille-Q3772, genome GCF_916618895.1 (Actinomycetota); 14 of 23 orthologous groups of one pathway present.

- AroG2, 3-deoxy-D-arabino-heptulosonate 7-phosphate (DAHP) synthase (COG3200; EC 2.5.1.54): LG370_RS02800 (WP_225751312.1, 456 aa)
- AroB, 3-dehydroquinate synthetase (COG0337; EC 4.2.3.4): LG370_RS02275 (WP_225751221.1, 363 aa)
- AroQ, 3-dehydroquinate dehydratase (COG0757; EC 4.2.1.10): LG370_RS00930 (WP_225750971.1, 147 aa)
- AroE, Shikimate 5-dehydrogenase (COG0169; EC 1.1.1.25): LG370_RS02305 (WP_225751225.1, 307 aa)
- AroK, Shikimate kinase (COG0703; EC 2.7.1.71): LG370_RS02280 (WP_225751222.1, 223 aa)
- AroA, 5-enolpyruvylshikimate-3-phosphate synthase (COG0128; EC 2.5.1.19): LG370_RS00950 (WP_225750975.1, 489 aa)
- AroC, Chorismate synthase (COG0082; EC 4.2.3.5): LG370_RS02285 (WP_225751223.1, 422 aa)
- PheA, Chorismate mutase (COG1605; EC 5.4.99.5): LG370_RS05875 (WP_225751854.1, 109 aa)
- PheA2, Prephenate dehydratase (COG0077; EC 4.2.1.51): LG370_RS06590 (WP_225751981.1, 311 aa)
- TyrA, Prephenate dehydrogenase (COG0287; EC 1.3.1.12): LG370_RS02975 (WP_225751345.1, 373 aa)
- TrpD, Anthranilate phosphoribosyltransferase glycosyltransferase domain (COG0547; EC 2.4.2.18): LG370_RS02600 (WP_225751272.1, 358 aa)
- TrpC, Indole-3-glycerol phosphate synthase (COG0134; EC 4.1.1.48): LG370_RS02155 (WP_225752487.1, 257 aa)
- TrpA, Tryptophan synthase alpha chain (COG0159; EC 4.2.1.20): LG370_RS02145 (WP_225751196.1, 260 aa)
- TrpB, Tryptophan synthase beta chain (COG0133; EC 4.2.1.20): LG370_RS00540 (WP_225750899.1, 419 aa), LG370_RS02150 (WP_225751197.1, 407 aa)
Not found in this genome: AroGA (COG2876), AroG1 (COG0722), AroD (COG0710), AroK2 (COG1685), AroH (COG4401), TrpE (COG0147), PabA (COG0512), TrpF (COG0135), TrpB2 (COG1350)

Pathway or system: Aromatic amino acid biosynthesis.
